Siroheme biosynthesis in Sunxiuqinia dokdonensis

Class: Porphyrin-containing compound metabolism. Proteins placed by automatic annotation (unreviewed entries).

Sub-pathway: sirohydrochlorin from precorrin-2
Step 1 of 1: precorrin-2 dehydrogenase (EC 1.3.1.76). Genes: NC99_26210 (A0A0L8V8L6)
  precorrin-2 + NAD(+) = sirohydrochlorin + NADH + 2 H(+) [RHEA:15613]
